Tricarboxylic acid cycle in Luteimonas wenzhouensis

Class: Carbohydrate metabolism. Proteins placed by automatic annotation (unreviewed entries).

Sub-pathway: isocitrate from oxaloacetate
Step 1 of 2: citrate synthase (unknown stereospecificity) (EC 2.3.3.16); citrate (Si)-synthase (EC 2.3.3.1). Genes: FQY79_08245 (A0A5C5U231)
  oxaloacetate + acetyl-CoA + H2O = citrate + CoA + H(+) [RHEA:16845]
Step 1 of 2: citrate synthase (unknown stereospecificity) (EC 2.3.3.16); citrate (Si)-synthase (EC 2.3.3.1); 2-methylcitrate synthase (EC 2.3.3.5). Genes: prpC (FQY79_11305, A0A5C5TUM2)
  oxaloacetate + acetyl-CoA + H2O = citrate + CoA + H(+) [RHEA:16845]
  propanoyl-CoA + oxaloacetate + H2O = (2S,3S)-2-methylcitrate + CoA + H(+) [RHEA:23780]
Step 2 of 2: aconitate hydratase (EC 4.2.1.3). Genes: acnA (FQY79_13090, A0A5C5TUS0)
  citrate = D-threo-isocitrate [RHEA:10336]
Step 2 of 2: aconitate hydratase (EC 4.2.1.3); 2-methylisocitrate dehydratase (EC 4.2.1.99). Genes: acnB (FQY79_13105, A0A5C5TVV3)
  citrate = D-threo-isocitrate [RHEA:10336]
  (2S,3R)-3-hydroxybutane-1,2,3-tricarboxylate = 2-methyl-cis-aconitate + H2O [RHEA:17941]

Sub-pathway: succinate from succinyl-CoA (ligase route)
Step 1 of 1: succinate--CoA ligase (ADP-forming) (EC 6.2.1.5); succinate--CoA ligase (GDP-forming) (EC 6.2.1.4). Genes: sucD (FQY79_02715, A0A5C5U7X1), sucC (FQY79_02720, A0A5C5U862)
  succinate + ATP + CoA = succinyl-CoA + ADP + phosphate [RHEA:17661]
  GTP + succinate + CoA = succinyl-CoA + GDP + phosphate [RHEA:22120]

Sub-pathway: fumarate from succinate (eukaryal route)
Step 1 of 1: succinate dehydrogenase (EC 1.3.5.1). Genes: FQY79_01190 (A0A5C5U7B2)
  a quinone + succinate = fumarate + a quinol [RHEA:40523]

Sub-pathway: (S)-malate from fumarate
Step 1 of 1: fumarate hydratase (EC 4.2.1.2). Genes: fumC (FQY79_00935, A0A5C5U896)
  (S)-malate = fumarate + H2O [RHEA:12460]

Not placed at a step:
Other members. Genes: FQY79_11295 (A0A5C5TUL0), sdhD (FQY79_01195, A0A5C5U9I2)
